Organism: Physcomitrium patens
Source: MapMan bin assignment (MapMan store resource 542)

Genes assigned to this bin (6):
pp3c13_1430v3.1, pp3c1_4260v3.1, pp3c2_35900v3.1, pp3c2_35901v3.1, pp3c6_9870v3.1, pp3c7_15890v3.1

MapMan bin: Solute transport > carrier-mediated transport > MFS superfamily > DHA-1 family > phosphate transporter (PHT5)
Identifier: 24.2.2.2.3
Parent bin: Solute transport > carrier-mediated transport > MFS superfamily > DHA-1 family
